L-methionine biosynthesis via de novo pathway in Pseudomonas multiresinivorans

Class: Amino-acid biosynthesis. Proteins placed by automatic annotation (unreviewed entries).

Sub-pathway: L-homoserine from L-aspartate
Step 1 of 3: aspartate kinase (EC 2.7.2.4). Genes: G4G71_21505 (A0A7Z3BNZ0)
  L-aspartate + ATP = 4-phospho-L-aspartate + ADP [RHEA:23776]
Step 2 of 3: aspartate-semialdehyde dehydrogenase (EC 1.2.1.11). Genes: asd (G4G71_20740, A0A7Z3BNL0)
  L-aspartate 4-semialdehyde + phosphate + NADP(+) = 4-phospho-L-aspartate + NADPH + H(+) [RHEA:24284]
Step 3 of 3: homoserine dehydrogenase (EC 1.1.1.3). Genes: G4G71_09685 (A0A7Z3BJN9)
  L-homoserine + NAD(+) = L-aspartate 4-semialdehyde + NADH + H(+) [RHEA:15757]

Sub-pathway: O-succinyl-L-homoserine from L-homoserine
Step 1 of 1: homoserine O-succinyltransferase (EC 2.3.1.46). Genes: metXS (G4G71_00660, A0A7Z3GN94)
  L-homoserine + succinyl-CoA = O-succinyl-L-homoserine + CoA [RHEA:22008]

Sub-pathway: L-homocysteine from O-succinyl-L-homoserine
Step 1 of 1. Genes: metZ (G4G71_20685, A0A7Z3BNK6)
  O-succinyl-L-homoserine + hydrogen sulfide = L-homocysteine + succinate [RHEA:27826]

Sub-pathway: L-methionine from L-homocysteine (MetE route)
Step 1 of 1: 5-methyltetrahydropteroyltriglutamate--homocysteine S-methyltransferase (EC 2.1.1.14). Genes: metE (G4G71_13895, A0A7Z3BL57)
  5-methyltetrahydropteroyltri-L-glutamate + L-homocysteine = tetrahydropteroyltri-L-glutamate + L-methionine [RHEA:21196]

Sub-pathway: L-methionine from L-homocysteine (MetH route)
Step 1 of 1: methionine synthase (EC 2.1.1.13). Genes: metH (G4G71_11465, A0A7Z3GPY3)
  (6S)-5-methyl-5,6,7,8-tetrahydrofolate + L-homocysteine = (6S)-5,6,7,8-tetrahydrofolate + L-methionine [RHEA:11172]
